Protein modification > targeting peptide maturation
Daucus carota, MapMan bin assignment (PLAZA 5.0)

Identifier: 18.11
Parent bin: Protein modification
Child terms with annotated genes: Protein modification > targeting peptide maturation > endomembrane system (23); Protein modification > targeting peptide maturation > mitochondrion (16); Protein modification > targeting peptide maturation > plastid (10)

Protein modification > targeting peptide maturation > endomembrane system (23):
- DCAR_008389
- DCAR_014158
- DCAR_029928
- DCAR_022903
- DCAR_021330
- DCAR_005534
- DCAR_007008
- DCAR_004368
- DCAR_024689
- DCAR_014336
- DCAR_020639
- DCAR_015966
- DCAR_014880
- DCAR_002102
- DCAR_006933
- DCAR_010298
- DCAR_004092
- DCAR_017822
- DCAR_029992
- DCAR_003324
- DCAR_023170
- DCAR_031195
- DCAR_011789

Protein modification > targeting peptide maturation > mitochondrion (16):
- DCAR_015088
- DCAR_023806
- DCAR_011314
- DCAR_028640
- DCAR_019629
- DCAR_021745
- DCAR_022720
- DCAR_027949
- DCAR_005653
- DCAR_029027
- DCAR_018091
- DCAR_024065
- DCAR_001621
- DCAR_001622
- DCAR_005279
- DCAR_011045

Protein modification > targeting peptide maturation > plastid (10):
- DCAR_013578
- DCAR_020941
- DCAR_011799
- DCAR_002290
- DCAR_013485
- DCAR_012069
- DCAR_031456
- DCAR_003535
- DCAR_012943
- DCAR_012762
